One subsystem of AGORA2 Lactobacillus buchneri CD034, a genome-scale metabolic model of Lactobacillus buchneri CD034, version 2.01: 5 reactions and 2 genes.
Reactions are grouped by the subsystem they have in other AGORA2 strains.

reaction | equation | compartment | EC | gene rule | PMID
GD1b synthase | CMP-N-acetyl-beta-neuraminate(2-) + ganglioside GM1 <-> CMP + GD1b + H+ | cytoplasm | - | LBUCD034_RS06245 | -
GD2 synthase | N-Acetyl-D-galactosaminyl-1,4-beta-N-acetylneuraminyl-2,3-alpha-D- galactosyl-1,4-beta-D-glucosylceramide + CMP-N-acetyl-beta-neuraminate(2-) <-> CMP + GD2 + H+ | cytoplasm | - | LBUCD034_RS06245 | -
GQ1 synthase | CMP-N-acetyl-beta-neuraminate(2-) + GT1a <-> CMP + GQ1 + H+ | cytoplasm | - | LBUCD034_RS06245 | -
GT1b synthase | CMP-N-acetyl-beta-neuraminate(2-) + N-acetylneuraminosyl-D-galactosyl-N-acetyl-D-galactosaminyl-(N-acetylneuraminosyl)-D-galactosyl-D-glucosylceramide dianion <-> CMP + GT1b + H+ | cytoplasm | - | LBUCD034_RS06245 | -
Sialidase, Cytosol (Neu2) | GT1b + H2O -> N-acetylneuraminate + GD1b | cytoplasm | - | LBUCD034_RS09795 | -

Subsystem: O-glycan degradation